Lipoprotein biosynthesis (signal peptide cleavage) in Listeria monocytogenes 10403S

Class: Protein modification. Proteins placed by automatic annotation (unreviewed entries).

Other members. Genes: lspA (LMRG_00991, A0A0H3GD64)
